Glycolysis in senescence
Mus musculus pathway, WikiPathways WP5049
This pathway was inferred from Homo sapiens pathway WP5049.gpml (WP5049_r141824) with a 91.0% conversion rate.
Classified as: cellular senescence pathway; glycolysis pathway; classic metabolic pathway

Glycolysis appears to be upregulated in most senescent phenotypes. This is hypothesized to match with the increased need for proteins and lipids needed for senescence-associated events such as extracellular secretions (SASP) and cell enlargement (Wiley & Campisi, 2016). It is also supposed to cause an increase in NF-κB signalling and cause inflammatory cascades associated with senescence. Glycolysis is also responsible for increased lactate production by producing pyruvate, along with several other mechanisms including upregulated lactate dehydrogenase (LDHA), pyruvate kinase (PKM), serinolysis and glutaminolysis. Pyruvate kinase (PKM) is responsible for the last conversion step of glycolysis, producing pyruvate. The enzyme is upregulated in replicative senescence and leads to increased TCA activity and oxygen consumption rate (Sabbatinelli et al., 2019). Findings were similar in another study on oncogene-induced senescence (OIS) (Dörr et al., 2013). PKM is also thought to increase lactate production indirectly (Zwerschke et al., 2003). In parallel, lactate dehydrogenase (LDHA) is also upregulated, which leads to this increase in lactate levels in senescent cells. Senescence induced by oncogenes also has an impact on serinolysis and glutaminolysis. These are processes in which serine and glutamine are consumed to produce energy. They usually take place in tumour cells as an alternative source of energy, and produce lactate (among others) as a by-product. It has been found that both processes are increased in OIS, and lead to increases in lactate levels (Mazurek et al., 2001). Such increased levels of lactate lead to several events associated with senescence, such as tumorigenesis, wound healing and evasion from immune responses (Nacarelli & Sell, 2017). 

The upregulation of several glycolytic enzymes seems to mediate increased glycolysis in various types of induced senescence. Depending on the stimulus, various proteins and genes influence glycolytic rates. For example, in irradiation-induced senescence, this effect seems to be mediated by AMPK activation and NF-kB signalling (Nacarelli & Sell, 2017). Similarly, in OIS, the retinoblastoma protein appears to upregulate glycolytic genes (Nacarelli & Sell, 2017). The very important p53 is known to be a central mediator of senescence, due to its role in cell cycle regulation. It has been found to negatively affect glycolysis (Gu et al., 2018). However it also has an indirect positive effect on it, by activating G6PDH in stressed cells (Jiang et al., 2011). TP53 is therefore thought to have a regulatory role on glycolysis and is interesting in the context of senescence.

While most glycolytic enzymes are upregulated (Zwerschke et al., 2003), GAPDH seems to decrease. This may partially be explained by the sensitivity of the enzyme to oxidative stress.

Steps of the pathway:
- (Eno1, Aldoc, Hk1, PGM, Pgk1, Pkm) stimulates [Glycolysis]
- [Glycolysis] stimulates [TCA cycle]
- [Glycolysis] stimulates [NF-kB signaling]
- [Glycolysis] stimulates Pyruvate (stimulated by Pkm)
- [Glycolysis] stimulates (Lipids, Proteins) (Increased glycolysis is needed to match the demand for lipids and proteins due to the senescent phenotype)
- [NF-kB signaling] stimulates [Glycolysis]
- [NF-kB signaling] stimulates Inflammatory signaling cascade
- Pyruvate stimulates Lactate (catalysed by LDHA)
- Lactate stimulates Acidification of cellular environment
- Acidification of cellular environment stimulates Wound healing; Tumorigenesis; Evading immune response (PMID 27591812)
- (Lipids, Proteins) stimulates [Senescence-associated secretory phenotype (SASP)] (PMID 27304503)
- [Oncogene induced senescence] stimulates Pkm (Findings similar to those of replicative senescence were seen with OIS regarding PKM, OCR and TCA activation; PMID 23945590)
- [Oncogene induced senescence] stimulates Rb1 (PMID 27591812)
- Pkm stimulates Oxygen consumption rate
- Pkm stimulates [TCA cycle]
- Pkm stimulates Lactate (PMID 12943534)
- Rb1 stimulates [Glycolysis]
- [Oxidative stress] -| Gapdh (GAPDH is sensitive to oxidative stress, and that may explain why this glycolytic enzyme is downregulated instead of upregulated)
- Gapdh stimulates [Glycolysis]
- Replicative senescence stimulates Pkm (In replicative senescence, PKM1 and PKM2 were upregulated; PMID 31920721)
- Irradiation stimulates Prkaa1 (PMID 27591812)
- Prkaa1 stimulates [NF-kB signaling]
- Trp53 -| [Glycolysis] (PMID 29362483)
- Trp53 stimulates G6pd2 (stimulated by Stress; PMID 21336310)
- G6pd2 stimulates [Glycolysis]
- (Glutamine, Serine) => Lactate (stimulated by [Oncogene induced senescence]; PMID 11687968)

Gene products (11): Eno1, Aldoc, Rb1, Hk1, G6pd2, Ldha, Prkaa1, Pgk1, Trp53, Gapdh, Pkm

Small molecules: Lactate, Pyruvate, Glutamine, PGM, Lipids, Serine, Proteins

Linked pathways: Oxidative stress; Oncogene induced senescence; TCA cycle; Senescence-associated secretory phenotype (SASP); NF-kB signaling; Glycolysis
Diagram labels: Cell enlargement
References:
- Dörr JR et al. (2013) Synthetic lethal metabolic targeting of cellular senescence in cancer therapy. Nature. PMID 23945590
- Mazurek S et al. (2001) Metabolic cooperation between different oncogenes during cell transformation: interaction between activated ras and HPV-16 E7. Oncogene. PMID 11687968
- Nacarelli T et al. (2017) Targeting metabolism in cellular senescence, a role for intervention https://doi.org/10.1016/j.mce.2016.08.049. PMID 27591812
- Birgit Veldman (2020) Metabolic hallmarks of cellular senescence: highlighting the role of intracellular pathways in various senescent phenotypes Unpublished. NA NA
- Wiley CD et al. (2016) From Ancient Pathways to Aging Cells-Connecting Metabolism and Cellular Senescence. Cell Metab. PMID 27304503
- Jiang P et al. (2011) p53 regulates biosynthesis through direct inactivation of glucose-6-phosphate dehydrogenase. Nat Cell Biol. PMID 21336310
- Zwerschke W et al. (2003) Metabolic analysis of senescent human fibroblasts reveals a role for AMP in cellular senescence. Biochem J. PMID 12943534
- Gu J et al. (2018) Inhibition of p53 prevents diabetic cardiomyopathy by preventing early-stage apoptosis and cell senescence, reduced glycolysis, and impaired angiogenesis. Cell Death Dis. PMID 29362483
- Sabbatinelli J et al. (2019) Where Metabolism Meets Senescence: Focus on Endothelial Cells. Front Physiol. PMID 31920721